(R)-pantothenate biosynthesis in Intrasporangium oryzae NRRL B-24470

Class: Cofactor biosynthesis. Proteins placed by automatic annotation (unreviewed entries).

Sub-pathway: (R)-pantoate from 3-methyl-2-oxobutanoate
Step 1 of 2: 3-methyl-2-oxobutanoate hydroxymethyltransferase (EC 2.1.2.11). Genes: panB (N865_07490, W9G6Q6)
  (6R)-5,10-methylene-5,6,7,8-tetrahydrofolate + 3-methyl-2-oxobutanoate + H2O = 2-dehydropantoate + (6S)-5,6,7,8-tetrahydrofolate [RHEA:11824]

Sub-pathway: (R)-pantothenate from (R)-pantoate and beta-alanine
Step 1 of 1: pantoate--beta-alanine ligase (AMP-forming) (EC 6.3.2.1). Genes: panC (N865_08960, W9GBK7)
  (R)-pantoate + beta-alanine + ATP = (R)-pantothenate + AMP + diphosphate + H(+) [RHEA:10912]
